Folate biosynthesis in Nitrosomonas nitrosa Nm146
Subsystem of EMBL GEMs Nitrosomonas nitrosa Nm146, a genome-scale metabolic model of Nitrosomonas nitrosa Nm146. It holds 3 reactions and 2 genes.
The model file names no subsystems; reactions are grouped by the subsystem or pathway that their identifiers have in BiGG, VMH, KEGG or MetaCyc, so a group may be only a fragment of its pathway.

reaction | equation | compartment | EC | gene rule | PMID
Dihydroneopterin aldolase | Dihydroneopterin => Glycolaldehyde + 2 Amino 4 hydroxy 6 hydroxymethyl 7 8 dihydropteridine | cytosol | - | WP_090667450.1 | -
Dihydropteroate synthase | 4-Aminobenzoate + 2 Amino 4 hydroxy 6 hydroxymethyl 7 8 dihydropteridine => Dihydropteroate + H2O | cytosol | - | WP_090665725.1 | -
PABB | Chorismate + Ammonium => 4-amino-4-deoxychorismate + H2O | cytosol | 2.6.1.85 | - | -

Genes: WP_090667450.1, WP_090665725.1